Pathway: Starch and sucrose metabolism - Ralstonia wenshanensis
KEGG pathway rwe00500
Organism: Ralstonia wenshanensis (Prokaryotes > Bacteria > Betaproteobacteria > Ralstonia)
Projected from a reference pathway through KEGG orthologs, so not all of it need apply to this organism.
Only part of this genome's gene assignments is listed here.
Class: Metabolism > Carbohydrate metabolism

Trehalose biosynthesis, D-glucose-1P => trehalose (module M00565, partly present):
1) D-Glucose 1-phosphate => ADP-glucose. Reaction R00948.
2) ADP-glucose => Amylose. ADP-glucose + Amylose <=> ADP + Amylose (R02421, EC 2.4.1.21). Catalysed by starch synthase: glgA (KOL96_03490).
3) Amylose <=> Starch (R02110, EC 2.4.1.18). Catalysed by 1,4-alpha-glucan branching enzyme: glgB (KOL96_03505).
4) Starch => Maltodextrin. Starch + n H2O <=> (n+1) Maltodextrin (R11261, EC 3.2.1.68). Catalysed by isoamylase: glgX (KOL96_03510).
5) Maltodextrin <=> 1-alpha-D-[(1->4)-alpha-D-Glucosyl](n-1)-alpha-D-glucopyranoside (R01824, EC 5.4.99.15). Catalysed by (1->4)-alpha-D-glucan 1-alpha-D-glucosylmutase: treY (KOL96_03525).
6) 1-alpha-D-[(1->4)-alpha-D-Glucosyl](n-1)-alpha-D-glucopyranoside => alpha,alpha-Trehalose. 1-alpha-D-[(1->4)-alpha-D-Glucosyl](n-1)-alpha-D-glucopyranoside + H2O <=> alpha,alpha-Trehalose + Maltodextrin (R11256, EC 3.2.1.141). Catalysed by maltooligosyltrehalose trehalohydrolase: treZ (KOL96_03515).

Further reactions:
D-Glucose 1-phosphate => UDP-glucose. UTP + D-Glucose 1-phosphate <=> Diphosphate + UDP-glucose (R00289, EC 2.7.7.9). Catalysed by UTP--glucose-1-phosphate uridylyltransferase: galU (KOL96_04630), galU (KOL96_18440).
Starch => D-Glucose 1-phosphate. Starch + Orthophosphate <=> Amylose + D-Glucose 1-phosphate (R02111, EC 2.4.1.1). Catalysed by 4-alpha-glucanotransferase: malQ (KOL96_03520).
D-Glucose 1-phosphate <=> D-Glucose 6-phosphate (R08639, EC 5.4.2.2). Catalysed by phosphomannomutase / phosphoglucomutase: KOL96_11240.
D-Glucose 1-phosphate => CDP-glucose. CTP + D-Glucose 1-phosphate <=> Diphosphate + CDP-glucose (R00956, EC 2.7.7.33). Catalysed by glucose-1-phosphate cytidylyltransferase: rfbF (KOL96_06060).
D-Glucose => D-Glucose 6-phosphate. ATP + D-Glucose <=> ADP + D-Glucose 6-phosphate (R00299, EC 2.7.1.2). Catalysed by glucokinase: KOL96_05345.
alpha,alpha-Trehalose => D-Glucose. alpha,alpha-Trehalose + H2O <=> 2 D-Glucose (R00010, EC 3.2.1.28). Catalysed by alpha,alpha-trehalase: treA (KOL96_05410).
D-Glucose 6-phosphate <=> D-Fructose 6-phosphate (R00771, EC 5.3.1.9). Catalysed by glucose-6-phosphate isomerase: pgi (KOL96_15540).
UDP-glucose + D-Glucose 6-phosphate => alpha,alpha'-Trehalose 6-phosphate. UDP-glucose + alpha-D-Glucose 6-phosphate <=> UDP + alpha,alpha'-Trehalose 6-phosphate (R02737, EC 2.4.1.15). Catalysed by trehalose 6-phosphate synthase: otsA (KOL96_01485).
alpha,alpha'-Trehalose 6-phosphate => alpha,alpha-Trehalose. alpha,alpha'-Trehalose 6-phosphate + H2O <=> alpha,alpha-Trehalose + Orthophosphate (R02778, EC 3.1.3.12). Catalysed by trehalose 6-phosphate phosphatase: otsB (KOL96_01480).
alpha-Maltose 1-phosphate => Amylose. alpha-Maltose 1-phosphate + Amylose(n) <=> Orthophosphate + Amylose(n+2) (R09994, EC 2.4.99.16). Catalysed by starch synthase (maltosyl-transferring): KOL96_03495.
Starch <=> Dextrin + Maltose (R02112, EC 3.2.1.1). Catalysed by maltose alpha-D-glucosyltransferase / alpha-amylase: treS (KOL96_03500).
Maltose => D-Glucose. Maltose + H2O <=> 2 D-Glucose (R00028, EC 3.2.1.20). Catalysed by alpha-glucosidase: KOL96_12790.
Maltose <=> alpha,alpha-Trehalose (R01557, EC 5.4.99.16). Catalysed by maltose alpha-D-glucosyltransferase / alpha-amylase: treS.
Maltose => D-Glucose + Amylose. Amylose + n D-Glucose <=> n Maltose (R05196, EC 2.4.1.25). Catalysed by 4-alpha-glucanotransferase: malQ.
Maltodextrin => Maltose. Maltodextrin + H2O <=> Maltose (R11262, EC 3.2.1.1). Catalysed by maltose alpha-D-glucosyltransferase / alpha-amylase: treS.
Sucrose => D-Glucose + D-Fructose. Sucrose + H2O <=> D-Fructose + D-Glucose (R00801, EC 3.2.1.20). Catalysed by alpha-glucosidase: KOL96_12790.
D-Fructose => D-Fructose 6-phosphate. ATP + D-Fructose <=> ADP + D-Fructose 6-phosphate (R00760, EC 2.7.1.4). Catalysed by fructokinase: KOL96_02320.
